Clusters of the STRING functional association network
Organism: Citrus sinensis

3-oxoacyl-[acyl-carrier-protein] synthase activity, and Short-chain dehydrogenase/reductase SDR: A0A067D4W3, A0A067D674, A0A067D6R4, A0A067DBE5, A0A067DHK7, A0A067DL69, A0A067DQ61, A0A067DRD6, A0A067DRU3, A0A067DRU7, A0A067DSE3, A0A067DVY6, A0A067DYP0, A0A067DZG1, A0A067E3A7, A0A067E4A9, A0A067E990, A0A067EB07, A0A067EEQ5, A0A067EIB5, A0A067EIQ4, A0A067EME0, A0A067ERC6, A0A067ERW5, A0A067ESX7, A0A067EWM1, A0A067F0F7, A0A067F0G2, A0A067F2H7, A0A067F2U4, A0A067F3P8, A0A067F604, A0A067FAK6, A0A067FGX9, A0A067FKI7, A0A067FL22, A0A067FT49, A0A067FUY6, A0A067G2K4, A0A067G2L4, A0A067G4B3, A0A067GCF2, A0A067GEK0, A0A067GFA6, A0A067GME3, A0A067GY37, A0A067GZ98, A0A067GZY8, A0A067H1J6, A0A067H2R2, A0A067H4B8, A0A067H4S0
3-oxoacyl-[acyl-carrier-protein] synthase activity, and Short-chain dehydrogenase/reductase SDR: A0A067D4W3, A0A067D674, A0A067D6R4, A0A067DBE5, A0A067DHK7, A0A067DL69, A0A067DQ61, A0A067DRD6, A0A067DRU3, A0A067DSE3, A0A067DVY6, A0A067DYP0, A0A067DZG1, A0A067E3A7, A0A067E4A9, A0A067E990, A0A067EB07, A0A067EEQ5, A0A067EIQ4, A0A067ERC6, A0A067ERW5, A0A067ESX7, A0A067F0F7, A0A067F0G2, A0A067F2H7, A0A067F2U4, A0A067F3P8, A0A067F604, A0A067FAK6, A0A067FGX9, A0A067FL22, A0A067FUY6, A0A067G2K4, A0A067G2L4, A0A067G4B3, A0A067GCF2, A0A067GEK0, A0A067GFA6, A0A067GME3, A0A067GY37, A0A067GZ98, A0A067GZY8, A0A067H1J6, A0A067H2R2, A0A067H4B8, A0A067H4S0
3-oxoacyl-[acyl-carrier-protein] synthase activity, and Fatty acid biosynthesis: A0A067D4W3, A0A067D674, A0A067D6R4, A0A067DBE5, A0A067DL69, A0A067DQ61, A0A067DRD6, A0A067DRU3, A0A067DSE3, A0A067DVY6, A0A067DZG1, A0A067E3A7, A0A067E4A9, A0A067E990, A0A067EB07, A0A067EIQ4, A0A067ERC6, A0A067F0F7, A0A067F0G2, A0A067F3P8, A0A067FAK6, A0A067FGX9, A0A067FUY6, A0A067G2K4, A0A067G2L4, A0A067G4B3, A0A067GCF2, A0A067GEK0, A0A067GME3, A0A067GY37, A0A067GZ98, A0A067GZY8, A0A067H1J6, A0A067H2R2
3-oxoacyl-[acyl-carrier-protein] synthase activity, and Fatty acid biosynthesis: A0A067D6R4, A0A067DL69, A0A067DQ61, A0A067DRU3, A0A067DSE3, A0A067DZG1, A0A067E990, A0A067EIQ4, A0A067ERC6, A0A067F0F7, A0A067F0G2, A0A067F3P8, A0A067FUY6, A0A067G2K4, A0A067G2L4, A0A067GCF2, A0A067GEK0, A0A067GME3, A0A067GY37, A0A067GZ98, A0A067GZY8, A0A067H1J6, A0A067H2R2
Fatty acid biosynthesis: A0A067D6R4, A0A067DQ61, A0A067DSE3, A0A067DZG1, A0A067E990, A0A067EIQ4, A0A067ERC6, A0A067F0F7, A0A067F0G2, A0A067FUY6, A0A067G2K4, A0A067GCF2, A0A067GEK0, A0A067GME3, A0A067GY37, A0A067H1J6, A0A067H2R2
Biotin metabolism, and Enoyl-[acyl-carrier-protein] reductase activity: A0A067DQ61, A0A067DSE3, A0A067DZG1, A0A067EIQ4, A0A067ERC6, A0A067FUY6, A0A067G2K4, A0A067GCF2, A0A067GEK0, A0A067GME3, A0A067GY37, A0A067H2R2
Biotin metabolism: A0A067EIQ4, A0A067ERC6, A0A067FUY6, A0A067GEK0, A0A067H2R2
Mixed, incl. Biotin carboxylase activity, and Biotin-protein ligase activity: A0A067DL69, A0A067DRU3, A0A067F3P8, A0A067G2L4, A0A067GZ98, A0A067GZY8
Mixed, incl. Tropinone reductase, and Xanthoxin dehydrogenase ABA2-like: A0A067D674, A0A067DBE5, A0A067DVY6, A0A067EB07, A0A067FAK6, A0A067FGX9, A0A067G4B3
Mixed, incl. 2,4-dienoyl-CoA reductase (NADPH) activity, and Enoyl-(Acyl carrier protein) reductase: A0A067DHK7, A0A067DYP0, A0A067EEQ5, A0A067ERW5, A0A067ESX7, A0A067F2H7, A0A067F2U4, A0A067F604, A0A067FL22, A0A067GFA6, A0A067H4B8, A0A067H4S0
Enoyl-(Acyl carrier protein) reductase, and Short-chain dehydrogenase/reductase SDR: A0A067DYP0, A0A067EEQ5, A0A067ERW5, A0A067F2U4, A0A067F604
Mixed, incl. Chlorophyllide a oxygenase [overall] activity, and Oxidoreductase Oye-like: A0A067D487, A0A067DDB2, A0A067E0G0, A0A067ECZ1, A0A067EGV0, A0A067EH38, A0A067EKH3, A0A067EL99, A0A067ERG0, A0A067F4P0, A0A067FML7, A0A067FW11, A0A067G4Y7, A0A067H570, A0A067HDT2, A0A067HE09
Chlorophyllide a oxygenase [overall] activity, and Oxidoreductase Oye-like: A0A067D487, A0A067DDB2, A0A067ECZ1, A0A067EGV0, A0A067EH38, A0A067EKH3, A0A067EL99, A0A067ERG0, A0A067F4P0, A0A067FML7, A0A067FW11
Rieske [2Fe-2S] iron-sulphur domain, and Monodehydroascorbate reductase (NADH) activity: A0A067ECZ1, A0A067EKH3, A0A067EL99, A0A067F4P0, A0A067FML7
Tropinone reductase, and ASC domain superfamily: A0A067EEQ2, A0A067FAP5, A0A067FH10, A0A067FT82, A0A067GFQ5
Polyamine metabolic process, and Carbon-nitrogen hydrolase: A0A067D7M5, A0A067D8G1, A0A067DBR7, A0A067DER6, A0A067DHV3, A0A067DLU6, A0A067DSV3, A0A067DTZ3, A0A067DUT4, A0A067DV40, A0A067DWA2, A0A067E0R5, A0A067E1R6, A0A067EQD2, A0A067ET68, A0A067ETS6, A0A067EUJ0, A0A067EW22, A0A067EY63, A0A067EYD7, A0A067F3H8, A0A067F3K9, A0A067F4I9, A0A067F857, A0A067FDN9, A0A067FHJ6, A0A067FHK1, A0A067FKD1, A0A067FKH5, A0A067FQ85, A0A067FQW9, SAMDC, A0A067G222, A0A067G4S2, A0A067GCG5, A0A067GGJ6, A0A067GHK3, A0A067GL92, A0A067GP42, A0A067GRZ7, A0A067H1S1, A0A067H2T6, A0A067H6L8, A0A067HGI7
Polyamine metabolic process, and Carbon-nitrogen hydrolase: A0A067DER6, A0A067DLU6, A0A067DSV3, A0A067DTZ3, A0A067DUT4, A0A067DV40, A0A067DWA2, A0A067E0R5, A0A067E1R6, A0A067EQD2, A0A067ET68, A0A067EYD7, A0A067F3K9, A0A067F4I9, A0A067FDN9, A0A067FHJ6, A0A067FKD1, A0A067FKH5, A0A067FQ85, A0A067FQW9, SAMDC, A0A067G222, A0A067G4S2, A0A067GRZ7, A0A067H1S1, A0A067H6L8, A0A067HGI7
Polyamine metabolic process: A0A067DER6, A0A067DLU6, A0A067DSV3, A0A067DUT4, A0A067E0R5, A0A067E1R6, A0A067EQD2, A0A067EYD7, A0A067F3K9, A0A067F4I9, A0A067FDN9, A0A067FHJ6, A0A067FQ85, A0A067FQW9, SAMDC, A0A067GRZ7, A0A067H1S1, A0A067H6L8
Spermine metabolic process, and Polyamine biosynthesis domain: A0A067DLU6, A0A067DSV3, A0A067DUT4, A0A067E0R5, A0A067E1R6, A0A067EQD2, A0A067EYD7, A0A067F3K9, A0A067FQW9, SAMDC, A0A067GRZ7, A0A067H6L8
Polyamine biosynthesis, and Spermine:oxygen oxidoreductase (spermidine-forming) activity: A0A067DSV3, A0A067E1R6, A0A067EQD2, A0A067EYD7, A0A067FQW9, A0A067GRZ7
Putrescine biosynthetic process from arginine: A0A067DER6, A0A067F4I9, A0A067FDN9, A0A067FHJ6, A0A067FQ85, A0A067H1S1
Nitrilase activity, and Thermospermine synthase activity: A0A067DV40, A0A067ET68, A0A067FKH5, A0A067G4S2, A0A067HGI7
Mixed, incl. C-5 methylation of cytosine, and Aminotransferases, class-I, pyridoxal-phosphate-binding site: A0A067D7M5, A0A067D8G1, A0A067DBR7, A0A067DHV3, A0A067ETS6, A0A067EUJ0, A0A067EW22, A0A067EY63, A0A067F3H8, A0A067F857, A0A067FHK1, A0A067GCG5, A0A067GGJ6, A0A067GHK3, A0A067GL92, A0A067GP42, A0A067H2T6
C-5 methylation of cytosine, and Adenosylmethionine decarboxylase: A0A067D7M5, A0A067D8G1, A0A067DBR7, A0A067DHV3, A0A067EUJ0, A0A067EY63, A0A067F857, A0A067FHK1, A0A067GHK3, A0A067GP42
C-5 methylation of cytosine: A0A067D7M5, A0A067DHV3, A0A067EUJ0, A0A067EY63, A0A067FHK1
1-aminocyclopropane-1-carboxylate oxidase activity, and 1-aminocyclopropane-1-carboxylate synthase activity: A0A067ETS6, A0A067EW22, A0A067F3H8, A0A067GCG5, A0A067GGJ6, A0A067GL92, A0A067H2T6
Pyrimidine metabolism, and Purine nucleotide salvage: A0A067D0U7, A0A067DAH4, PURA, A0A067DTD9, A0A067DVE4, A0A067E0I6, A0A067E3P6, A0A067EC23, A0A067EDD9, A0A067EDN3, A0A067EF80, A0A067EIF1, A0A067EK91, A0A067EKJ3, A0A067ENR4, A0A067EV40, A0A067F2B5, A0A067F2L2, A0A067F366, A0A067F4E7, A0A067F701, A0A067F9N7, A0A067FDD8, A0A067FE52, A0A067FP47, A0A067FQ75, A0A067FS95, A0A067FXZ7, A0A067G4T4, A0A067G8C3, A0A067G9A6, A0A067GC13, A0A067GD27, A0A067GJ72, A0A067GPG0, A0A067GTF7, A0A067GVS6, A0A067H0L4, A0A067H1T8, A0A067H4X7, A0A067H5T9
Purine nucleoside monophosphate metabolic process, and Survival protein SurE: A0A067D0U7, PURA, A0A067DTD9, A0A067E0I6, A0A067EC23, A0A067EDD9, A0A067EF80, A0A067EIF1, A0A067ENR4, A0A067F2B5, A0A067F2L2, A0A067F366, A0A067F9N7, A0A067FP47, A0A067G4T4, A0A067G8C3, A0A067G9A6, A0A067GJ72, A0A067GPG0, A0A067GTF7, A0A067GVS6, A0A067H1T8, A0A067H4X7
GMP metabolic process, and AMP metabolic process: A0A067D0U7, PURA, A0A067E0I6, A0A067EC23, A0A067EF80, A0A067ENR4, A0A067F2L2, A0A067F366, A0A067F9N7, A0A067FP47, A0A067G4T4, A0A067G8C3, A0A067G9A6, A0A067GPG0, A0A067GTF7, A0A067GVS6, A0A067H1T8
Adenylosuccinate synthetase, and IMP salvage: PURA, A0A067EC23, A0A067ENR4, A0A067GPG0, A0A067GVS6
Guanylate kinase homologues., and Adenine salvage: A0A067E0I6, A0A067EF80, A0A067F366, A0A067G8C3, A0A067H1T8
Adenosine kinase, and Adenosine deaminase: A0A067DTD9, A0A067EDD9, A0A067EIF1, A0A067F2B5, A0A067GJ72, A0A067H4X7
Pyrimidine metabolism: A0A067DAH4, A0A067DVE4, A0A067E3P6, A0A067EDN3, A0A067EK91, A0A067EKJ3, A0A067EV40, A0A067F4E7, A0A067F701, A0A067FDD8, A0A067FE52, A0A067FQ75, A0A067FS95, A0A067FXZ7, A0A067GC13, A0A067GD27, A0A067H0L4, A0A067H5T9
CTP synthase, and GTP phosphohydrolase activity: A0A067DVE4, A0A067E3P6, A0A067FE52, A0A067GC13, A0A067H5T9
Uridine kinase-like, and Ribonucleoside catabolic process: A0A067EDN3, A0A067EK91, A0A067EV40, A0A067F701, A0A067FQ75
7S RNA binding, and Signal recognition particle receptor complex: A0A067D527, A0A067E0L8, A0A067EBN2, A0A067EES3, A0A067EK38, A0A067EWE5, A0A067FYI4, A0A067FZ70, A0A067G9R7, A0A067GRJ8, A0A067H3A3, A0A067HDQ0
Purine metabolism: A0A067DJP0, A0A067DM21, A0A067DSM3, A0A067DYP7, A0A067EFE7, A0A067EJS7, A0A067EKL2, A0A067EN16, A0A067ERW0, A0A067ETE3, A0A067ETG2, A0A067EY21, A0A067EZQ9, A0A067FCR0, A0A067FFT4, A0A067FPP6, A0A067FWQ9, A0A067FXV5, A0A067FZ97, A0A067FZP6, A0A067G5G1, A0A067GCR6, A0A067H882, A0A067HC88, A0A067HGG6
Adenylate kinase activity, and Deoxyribonucleotide biosynthetic process: A0A067DM21, A0A067DSM3, A0A067DYP7, A0A067EFE7, A0A067EKL2, A0A067ERW0, A0A067ETE3, A0A067ETG2, A0A067EZQ9, A0A067FCR0, A0A067FPP6, A0A067FWQ9, A0A067FZ97, A0A067FZP6, A0A067G5G1, A0A067GCR6, A0A067H882
Deoxyribonucleotide biosynthetic process, and Cytidylate kinase activity: A0A067DM21, A0A067DSM3, A0A067DYP7, A0A067EKL2, A0A067ETE3, A0A067EZQ9, A0A067FPP6, A0A067FZ97, A0A067FZP6, A0A067G5G1, A0A067H882
ATP cone domain, and Ribonucleotide reductase small subunit: A0A067DM21, A0A067DYP7, A0A067ETE3, A0A067FZP6, A0A067G5G1, A0A067H882
